Organism: Methylorubrum salsuginis. Proteins placed by automatic annotation (unreviewed entries).

Sub-pathway: glutaryl-CoA from L-lysine
Step 6 of 6: dihydrolipoyllysine-residue succinyltransferase (EC 2.3.1.61). Genes: SAMN04488125_11436 (A0A1I4HBA3)
  N(6)-[(R)-dihydrolipoyl]-L-lysyl-[protein] + succinyl-CoA = N(6)-[(R)-S(8)-succinyldihydrolipoyl]-L-lysyl-[protein] + CoA [RHEA:15213]

Pathway: L-lysine degradation via saccharopine pathway (amino-acid degradation) in Methylorubrum salsuginis.
